Pathway: ABC transporters - Promethearchaeum syntrophicum
KEGG pathway psyt02010
Organism: Promethearchaeum syntrophicum (Prokaryotes > Archaea > Promethearchaeota > Promethearchaeum)
Genes are placed on KEGG's reference pathway by orthology. The organism may not use every step.
Class: Environmental Information Processing > Membrane transport

Interactions and regulation (reference wiring, genes placed by orthology)
Alkanesulfonate is linked to the complex of malK_6 + DSAG12_01355 [ssuC] + DSAG12_01357 [ssuA] (relation type not given).
Thiamine is linked to the complex of malK_16 + wtpB_2 + DSAG12_03876 [thiB] (relation type not given).
Zinc cation is linked to the complex of btuD_1 + DSAG12_00874 [znuB] + DSAG12_00875 [znuA] (relation type not given).
Cobalt ion is linked to the complex of ecfT_2 + DSAG12_01652 [cbiM] + DSAG12_01649 [cbiO] + DSAG12_01651 [cbiN] (relation type not given).
Nickel is linked to the complex of ecfT_2 + DSAG12_01652 [cbiM] + DSAG12_01649 [cbiO] (relation type not given).
Biotin is linked to the complex of ecfT_3/ecfT_4/ecfT_1 + btuD_2 (relation type not given).

Genes
DSAG12_01357: alkanesulfonate transporter substrate-binding subunit [K15553]
DSAG12_01355: taurine transporter subunit [K15554]
malK_6 (DSAG12_01354): Trehalose/maltose import ATP-binding protein MalK [K15555; EC 7.6.2.14]
DSAG12_03876: thiamine transporter substrate binding subunit [K02064]
wtpB_2 (DSAG12_03877): Molybdate/tungstate transport system permease protein WtpB [K02063]
malK_16 (DSAG12_03878): Trehalose/maltose import ATP-binding protein MalK [K02062; EC 7.6.2.15]
DSAG12_00875: high-affinity zinc transporter periplasmic component [K09815]
DSAG12_00874: high-affinity zinc transporter membrane component [K09816]
btuD_1 (DSAG12_00873): Cobalamin import ATP-binding protein BtuD [K09817; EC 7.2.2.20]
DSAG12_01651: hypothetical protein [K02009]
DSAG12_01652: cobalt transport protein CbiM [K02007]
ecfT_2 (DSAG12_01650): Energy-coupling factor transporter transmembrane protein EcfT [K02008]
DSAG12_01649: putative ABC transporter ATP-binding protein [K02006]
ecfT_3 (DSAG12_02922): Energy-coupling factor transporter transmembrane protein EcfT [K16785]
ecfT_4 (DSAG12_03337): Energy-coupling factor transporter transmembrane protein EcfT [K16785]
ecfT_1 (DSAG12_00272): Energy-coupling factor transporter transmembrane protein EcfT [K16785]
btuD_2 (DSAG12_03336): Cobalamin import ATP-binding protein BtuD [K16786; EC 7.-.-.-]
DSAG12_01564: putative ABC transporter ATP-binding protein [K18887]
DSAG12_01563: putative ABC transporter ATP-binding protein [K18888]
